Clusters of the STRING functional association network
Organism: Providencia stuartii
Each line gives the genes, then the name.

thiQ, thiP, thiB, rppH_1-2, lgt -> Thiamine transport, and Lipoprotein metabolic process
yjfL, APG52215.1, gsp_2, gsp_1, APG52552.1 -> Biofilm formation YgiB, and Glutathionylspermidine synthase preATP-grasp
APG49754.1, APG49755.1, sdaC_2, APG52690.1, yqcC, truC, mioC_1, APG52732.1, rlmB_1, APG52734.1 -> Mixed, incl. Flavodoxin-like, and 50S ribosomal protein L30e-like
sdaC_2, APG52690.1, yqcC, truC, mioC_1 -> Mixed, incl. Flavodoxin-like, and Pseudouridine synthase, RluA-like, conserved site
APG49754.1, APG49755.1, APG52732.1, rlmB_1, APG52734.1 -> Mixed, incl. 50S ribosomal protein L30e-like, and Cysteine-type peptidase activity
APG49460.1, flhD, flhC_1, motA, motB, cheW, tar_2, tar_1, cheR, cheB, cheY, cheZ, flhB, flhA, APG49502.1, flgM, APG49504.1, flgB, flgC, flgD, flgE, flgF, flgG, flgH, flgI, flgJ, flgK, flgL, fliR, fliQ, fliP_3, fliO, fliN, fliM, APG49531.1, fliK, fliJ, fliI, APG49535.1, fliG, fliF, fliE, fliT, fliS, fliD, fliC1, tsr_1, sixA, tsr_1-2, slmA, aer -> Flagellar assembly, and Taxis
motA, motB, cheW, tar_2, tar_1, cheR, cheB, cheY, cheZ, flhB, flhA, APG49502.1, flgM, APG49504.1, flgB, flgC, flgD, flgE, flgF, flgG, flgH, flgI, flgJ, flgK, flgL, fliR, fliQ, fliP_3, fliO, fliN, fliM, APG49531.1, fliK, fliJ, fliI, APG49535.1, fliG, fliF, fliE, fliS, fliD, fliC1, tsr_1, tsr_1-2, aer -> Flagellar assembly, and Taxis
motA, motB, APG49504.1, flgB, flgC, flgD, flgE, flgF, flgG, flgH, flgI, flgJ, flgK, flgL, fliR, fliQ, fliP_3, fliO, fliN, fliM, APG49531.1, fliK, fliJ, fliI, APG49535.1, fliG, fliF, fliE, fliS, fliD, fliC1 -> Flagellar assembly
APG49504.1, flgB, flgC, flgD, flgE, flgF, flgG, flgH, flgI, flgJ, flgK, flgL, fliR, fliQ, fliP_3, fliO, fliN, fliM, APG49531.1, fliK, fliJ, fliI, APG49535.1, fliG, fliF, fliE -> Bacterial-type flagellum
fliR, fliQ, fliP_3, fliO, fliN, fliM, APG49531.1, fliK, fliJ, APG49535.1, fliG, fliF, fliE -> Bacterial-type flagellum
fliR, fliQ, fliP_3, fliN, fliM, fliG, fliF -> Bacterial-type flagellum basal body
flgB, flgC, flgD, flgE, flgF, flgG, flgH, flgI, flgJ, flgK, flgL -> Flagella basal body rod protein, and Bacterial-type flagellum basal body, distal rod
flgB, flgC, flgD, flgE, flgF, flgG -> Flagella basal body rod protein
motA, motB, fliS, fliD, fliC1 -> Secreted, and OmpA family
cheW, tar_2, tar_1, cheR, cheB, cheY, cheZ, tsr_1, tsr_1-2, aer -> Bacterial chemotaxis
cheW, tar_1, cheB, cheY, cheZ -> Taxis
APG51769.1, APG51770.1, APG53205.1, sipB, sicA, spaS, APG51774.1, fliQ_2, fliP_2, APG51777.1, APG51778.1, APG51779.1, spaL, spaK, invA, mxiC, invG, invF, prgH, APG51787.1, APG51788.1, prgK, APG51790.1, APG51791.1, APG51792.1, sopB -> Mixed, incl. Secretion, and Regulation of growth
sicA, spaS, APG51774.1, fliQ_2, fliP_2, APG51777.1, APG51778.1, APG51779.1, spaL, spaK, invA, mxiC, invG, invF, prgH, APG51788.1, prgK -> Mixed, incl. Secretion, and Bacterial export proteins, family 1
sicA, spaS, APG51774.1, fliQ_2, fliP_2, APG51777.1, spaL, invA, invG, prgK -> Type III protein secretion system complex, and Secretion
APG51774.1, fliQ_2, fliP_2, invA, invG -> Mixed, incl. NolW-like, and FliP family
APG51769.1, APG51770.1, APG53205.1, sipB, sopB -> Mixed, incl. Regulation of growth, and Host cell membrane
secA, yajC, secE, yidC, secB, secG -> Translocation
acsAB, bcsB, acsC, APG51168.1, pleD -> c-di-GMP, and Reverse transcriptase/Diguanylate cyclase domain
yadA, hnr, rluE, nudJ, mnmA, hflD, phoP_1, phoQ, APG50311.1, rssB, rssA, qseC_1, basR, APG50510.1, APG50511.1, APG50512.1, APG50513.1, glnB, qseF, glrK, prpR, amtB, glnK, phoR, phoB, arcA, glnL, glnG, envZ, ompR, cpxA, yycF, mprA, qseC_2, APG52436.1, arcB, cca, APG52544.1, APG52545.1, glnE, glnD, APG52805.1, kdpE, kdpD, kdpC, kdpB, kdpA, APG52811.1 -> Mixed, incl. Phosphorelay signal transduction system, and P-type potassium transmembrane transporter activity
yadA, hnr, rluE, nudJ, mnmA, hflD, phoP_1, phoQ, APG50311.1, rssB, rssA, qseC_1, basR, APG50510.1, APG50511.1, APG50512.1, APG50513.1, glnB, qseF, glrK, prpR, amtB, glnK, phoR, phoB, arcA, glnL, glnG, envZ, ompR, cpxA, yycF, mprA, qseC_2, APG52436.1, arcB, cca, APG52544.1, APG52545.1, glnE, glnD -> Phosphorelay signal transduction system, and Regulation of nitrogen utilization
yadA, hnr, rluE, nudJ, mnmA, hflD, phoP_1, phoQ, APG50311.1, rssB, rssA, qseC_1, basR, APG50510.1, APG50511.1, APG50512.1, APG50513.1, phoR, phoB, arcA, envZ, ompR, cpxA, yycF, mprA, qseC_2, arcB -> Mixed, incl. Two-component regulatory system, and Signal transduction histidine kinase, dimerisation/phosphoacceptor domain superfamily
yadA, hnr, rssB, rssA, qseC_1, basR, APG50510.1, APG50511.1, APG50512.1, APG50513.1, phoR, phoB, arcA, envZ, ompR, cpxA, yycF, mprA, qseC_2, arcB -> Two-component regulatory system, and Signal transduction histidine kinase, dimerisation/phosphoacceptor domain superfamily
hnr, rssB, rssA, phoR, phoB, arcA, cpxA, yycF, mprA, qseC_2, arcB -> Transcriptional regulatory protein WalR-like, and PAS fold
hnr, rssB, rssA, arcA, arcB -> Transcriptional regulatory protein WalR-like, and PAS fold
qseC_1, basR, APG50510.1, APG50511.1, APG50512.1 -> Mixed, incl. Two-component sensor kinase N-terminal, and OmpR/PhoB-type DNA-binding domain
rluE, nudJ, mnmA, hflD, phoP_1, phoQ, APG50311.1 -> Mixed, incl. 2-oxoglutarate-dependent dioxygenase activity, and Pseudouridine synthase, RsuA/RluB/E/F, catalytic domain
glnB, qseF, glrK, prpR, amtB, glnK, glnL, glnG, APG52436.1, cca, APG52544.1, APG52545.1, glnE, glnD -> Mixed, incl. Regulation of nitrogen utilization, and Sigma-54 interaction domain, conserved site
glnB, amtB, glnK, glnL, glnG, glnD -> Regulation of nitrogen utilization, and Nitrogen fixation
kdpE, kdpD, kdpC, kdpB, kdpA -> P-type potassium transmembrane transporter activity, and GAF domain
APG50494.1, APG50495.1, yfcD, APG50497.1, raiA -> Mixed, incl. Cytosolic ribosome, and Protein initiator methionine removal
APG49818.1, cmoB, cmoA, yecN, APG49822.1, APG49823.1, minE, minD, minC, ycgL, mltB, ycgM, APG49858.1, sohB, yciK, btuR, APG50096.1, rlmA, APG50135.1, narL_1, yffB, dapE, APG50161.1, APG50970.1, nudE, APG51989.1, nudF, APG52556.1, rhtA, yvdD, APG52877.1, yheS_2 -> Mostly uncharacterized, incl. NUDIX hydrolase, conserved site, and Regulation of cell cycle
minE, minD, minC, ycgL, mltB, ycgM, APG49858.1, sohB, yciK, btuR, APG50096.1, rlmA, APG50135.1, APG50970.1, nudE, APG51989.1, nudF, APG52556.1 -> Mixed, incl. Regulation of cell cycle, and NUDIX hydrolase, conserved site
minE, minD, minC, ycgL, mltB, ycgM, APG49858.1 -> Mixed, incl. Regulation of cell cycle, and AAA domain
sohB, yciK, btuR, APG50096.1, APG50970.1, APG51989.1 -> Mixed, incl. Peptidase S49, and Cobalamin biosynthesis
APG49818.1, cmoB, cmoA, yecN, APG49822.1, APG49823.1, narL_1, yffB, dapE, APG50161.1, rhtA, yvdD, APG52877.1, yheS_2 -> Mixed, incl. tRNA wobble uridine modification, and LOG family
